# Phytohormone action > signalling peptides > CRP (cysteine-rich-peptide) category > GASA/GAST-peptide activity > GASA-precursor polypeptide

Organism: Cenchrus purpureus
Source: MapMan bin assignment (PLAZA 5.0)

Genes assigned to this bin (24):
GWHGAORA051790, GWHGAORA020715, GWHGAORA047058, GWHGAORA018821, GWHGAORA019716, GWHGAORA061938, GWHGAORA047063, GWHGAORA022674, GWHGAORA051781, GWHGAORA056654, GWHGAORA002756, GWHGAORA050844, GWHGAORA038041, GWHGAORA063597, GWHGAORA003090, GWHGAORA037740, GWHGAORA028742, GWHGAORA028598, GWHGAORA007895, GWHGAORA002789, GWHGAORA010722, GWHGAORA049422, GWHGAORA016588, GWHGAORA005620

Identifier: 11.10.2.1.1
Parent bin: Phytohormone action > signalling peptides > CRP (cysteine-rich-peptide) category > GASA/GAST-peptide activity
